# Vesicle trafficking > post-Golgi trafficking > vesicle tethering > RAB-GTPase membrane association > RAB-GTPase geranylgeranyltransferase (RGT) complex > subunit beta

Organism: Magnolia biondii
Source: MapMan bin assignment (PLAZA 5.0)

Genes assigned to this bin (2):
- MBI02_g12519_MAGBIO
- MBI02_g15890_MAGBIO

Identifier: 22.3.4.4.1.2
Parent bin: Vesicle trafficking > post-Golgi trafficking > vesicle tethering > RAB-GTPase membrane association > RAB-GTPase geranylgeranyltransferase (RGT) complex
